Pathway: Chloroalkane and chloroalkene degradation - Rhodopseudomonas boonkerdii
KEGG pathway rbk00625
Organism: Rhodopseudomonas boonkerdii (Prokaryotes > Bacteria > Alphaproteobacteria > Rhodopseudomonas)
Genes are placed on KEGG's reference pathway by orthology. The organism may not use every step.
Class: Metabolism > Xenobiotics biodegradation and metabolism

Reactions
  Formaldehyde => Formate. Formaldehyde + NAD+ + H2O <=> Formate + NADH + H+ (R00604, EC 1.2.1.46). Catalysed by glutathione-independent formaldehyde dehydrogenase: E0H22_23285.
  Chloroacetaldehyde => Chloroacetic acid. Chloroacetaldehyde + NAD+ + H2O <=> Chloroacetic acid + NADH + H+ (R05286, EC 1.2.1.3). Catalysed by aldehyde dehydrogenase (NAD+): E0H22_07855, E0H22_09575.
  Chloroacetic acid => Glycolate. Chloroacetic acid + H2O <=> Glycolate + Hydrochloric acid (R05287, EC 3.8.1.2). Catalysed by 2-haloacid dehalogenase: E0H22_24100, E0H22_13250.
  trans-3-Chloro-2-propene-1-ol => trans-3-Chloroallyl aldehyde. trans-3-Chloro-2-propene-1-ol + NAD+ <=> trans-3-Chloroallyl aldehyde + NADH + H+ (R05233, EC 1.1.1.1). Catalysed by alcohol dehydrogenase: E0H22_11230, E0H22_12200; S-(hydroxymethyl)glutathione dehydrogenase / alcohol dehydrogenase: E0H22_11420; alcohol dehydrogenase, propanol-preferring: E0H22_18785, E0H22_12200.
  trans-3-Chloroallyl aldehyde => trans-3-Chloroacrylic acid. trans-3-Chloroallyl aldehyde + H2O <=> trans-3-Chloroacrylic acid + 2 H+ (R05237, EC 1.2.1.3). Catalysed by aldehyde dehydrogenase (NAD+): E0H22_07855, E0H22_09575.
  cis-3-Chloro-2-propene-1-ol => cis-3-Chloroallyl aldehyde. cis-3-Chloro-2-propene-1-ol + NAD+ <=> cis-3-Chloroallyl aldehyde + NADH + H+ (R05234, EC 1.1.1.1). Catalysed by alcohol dehydrogenase: E0H22_11230, E0H22_12200; S-(hydroxymethyl)glutathione dehydrogenase / alcohol dehydrogenase: E0H22_11420; alcohol dehydrogenase, propanol-preferring: E0H22_18785, E0H22_12200.
  cis-3-Chloroallyl aldehyde => cis-3-Chloroacrylic acid. cis-3-Chloroallyl aldehyde + H2O <=> cis-3-Chloroacrylic acid + 2 H+ (R05238, EC 1.2.1.3). Catalysed by aldehyde dehydrogenase (NAD+): E0H22_07855, E0H22_09575.
